Pathway: Lysine degradation - Parapusillimonas sp. JC17
KEGG pathway pajc00310
Organism: Parapusillimonas sp. JC17 (Prokaryotes > Bacteria > Betaproteobacteria > Parapusillimonas)
Genes are placed on KEGG's reference pathway by orthology. The organism may not use every step.
Only part of this genome's gene assignments is listed here.
Class: Metabolism > Amino acid metabolism

Reactions
[Dihydrolipoyllysine-residue succinyltransferase] S-glutaryldihydrolipoyllysine => Glutaryl-CoA. Glutaryl-CoA + Enzyme N6-(dihydrolipoyl)lysine <=> CoA + [Dihydrolipoyllysine-residue succinyltransferase] S-glutaryldihydrolipoyllysine (R02571, EC 2.3.1.61). Catalysed by 2-oxoglutarate dehydrogenase E2 component (dihydrolipoamide succinyltransferase): odhB (ACSBPU_14345).
Enzyme N6-(dihydrolipoyl)lysine => Enzyme N6-(lipoyl)lysine. Enzyme N6-(dihydrolipoyl)lysine + NAD+ <=> Enzyme N6-(lipoyl)lysine + NADH + H+ (R07618, EC 1.8.1.4). Catalysed by dihydrolipoyl dehydrogenase: lpdA (ACSBPU_10490), lpdA (ACSBPU_14340).
